Protoporphyrin-IX biosynthesis in Streptosporangium saharense

Class: Porphyrin-containing compound metabolism. Proteins placed by automatic annotation (unreviewed entries).

Sub-pathway: 5-aminolevulinate from L-glutamyl-tRNA(Glu)
Step 1 of 2: glutamyl-tRNA reductase (EC 1.2.1.70). Genes: hemA (FHS44_000240, A0A7W7VK43)
  (S)-4-amino-5-oxopentanoate + tRNA(Glu) + NADP(+) = L-glutamyl-tRNA(Glu) + NADPH + H(+) [RHEA:12344]
Step 2 of 2: glutamate-1-semialdehyde 2,1-aminomutase (EC 5.4.3.8). Genes: hemL (FHS44_000245, A0A7W7QGK6)
  (S)-4-amino-5-oxopentanoate = 5-aminolevulinate [RHEA:14265]

Sub-pathway: coproporphyrinogen-III from 5-aminolevulinate
Step 1 of 4: porphobilinogen synthase (EC 4.2.1.24). Genes: FHS44_000243 (A0A7W7VK10)
  2 5-aminolevulinate = porphobilinogen + 2 H2O + H(+) [RHEA:24064]
Step 4 of 4: uroporphyrinogen decarboxylase (EC 4.1.1.37). Genes: hemE (FHS44_003587, A0A7W7VNG8)
  uroporphyrinogen III + 4 H(+) = coproporphyrinogen III + 4 CO2 [RHEA:19865]
